Pathway: Riboflavin metabolism - Desulforamulus ruminis
KEGG pathway dru00740
Organism: Desulforamulus ruminis (Prokaryotes > Bacteria > Clostridia > Desulforamulus)
Derived from the reference map by orthology, which does not show that the pathway is active here.
Class: Metabolism > Metabolism of cofactors and vitamins

Riboflavin biosynthesis, plants and bacteria, GTP => riboflavin/FMN/FAD (module M00125, partly present)
1) GTP => 2,5-Diamino-6-(5-phospho-D-ribosylamino)pyrimidin-4(3H)-one. GTP + 4 H2O <=> Formate + 2,5-Diamino-6-(5-phospho-D-ribosylamino)pyrimidin-4(3H)-one + 2 Orthophosphate (R00425, EC 3.5.4.25). Catalysed by 3,4-dihydroxy 2-butanone 4-phosphate synthase / GTP cyclohydrolase II: Desru_1708.
2) 2,5-Diamino-6-(5-phospho-D-ribosylamino)pyrimidin-4(3H)-one => 5-Amino-6-(5'-phosphoribosylamino)uracil. 2,5-Diamino-6-(5-phospho-D-ribosylamino)pyrimidin-4(3H)-one + H2O <=> 5-Amino-6-(5'-phosphoribosylamino)uracil + Ammonia (R03459, EC 3.5.4.26). Catalysed by diaminohydroxyphosphoribosylaminopyrimidine deaminase / 5-amino-6-(5-phosphoribosylamino)uracil reductase: Desru_1706.
3) 5-Amino-6-(5'-phosphoribosylamino)uracil => 5-Amino-6-(5'-phospho-D-ribitylamino)uracil. 5-Amino-6-(5'-phospho-D-ribitylamino)uracil + NADP+ <=> 5-Amino-6-(5'-phosphoribosylamino)uracil + NADPH + H+ (R03458, EC 1.1.1.193). Catalysed by diaminohydroxyphosphoribosylaminopyrimidine deaminase / 5-amino-6-(5-phosphoribosylamino)uracil reductase: Desru_1706.
4) 5-Amino-6-(5'-phospho-D-ribitylamino)uracil => 5-Amino-6-(1-D-ribitylamino)uracil. Reaction R07280. No gene is listed for this step.
5) New starting compound: D-Ribulose 5-phosphate => L-3,4-Dihydroxybutan-2-one 4-phosphate. D-Ribulose 5-phosphate <=> L-3,4-Dihydroxybutan-2-one 4-phosphate + Formate (R07281, EC 4.1.99.12). Catalysed by 3,4-dihydroxy 2-butanone 4-phosphate synthase: Desru_2734; 3,4-dihydroxy 2-butanone 4-phosphate synthase / GTP cyclohydrolase II: Desru_1708.
6) 5-Amino-6-(1-D-ribitylamino)uracil + L-3,4-Dihydroxybutan-2-one 4-phosphate => 6,7-Dimethyl-8-(D-ribityl)lumazine. 5-Amino-6-(1-D-ribitylamino)uracil + L-3,4-Dihydroxybutan-2-one 4-phosphate <=> 6,7-Dimethyl-8-(D-ribityl)lumazine + 2 H2O + Orthophosphate (R04457, EC 2.5.1.78). Catalysed by 6,7-dimethyl-8-ribityllumazine synthase: Desru_1709.
7) 6,7-Dimethyl-8-(D-ribityl)lumazine => Riboflavin. 2 6,7-Dimethyl-8-(D-ribityl)lumazine <=> Riboflavin + 5-Amino-6-(1-D-ribitylamino)uracil (R00066, EC 2.5.1.9). Catalysed by riboflavin synthase: Desru_1707.
8) Riboflavin => FMN. ATP + Riboflavin <=> ADP + FMN (R00549, EC 2.7.1.26). Catalysed by riboflavin kinase / FMN adenylyltransferase: Desru_1903.
9) FMN => FAD. ATP + FMN <=> Diphosphate + FAD (R00161, EC 2.7.7.2). Catalysed by riboflavin kinase / FMN adenylyltransferase: Desru_1903.

Further reactions
* Dimethylallyl phosphate + Reduced FMN => Prenylated FMNH2. Dimethylallyl phosphate + Reduced FMN <=> Prenylated FMNH2 + Orthophosphate (R11225, EC 2.5.1.129). Catalysed by flavin prenyltransferase: Desru_1156.
* Dimethylallyl diphosphate => Dimethylallyl phosphate. Dimethylallyl diphosphate + H2O <=> Dimethylallyl phosphate + Orthophosphate (R12896, EC 3.6.1.-). Catalysed by ADP-ribose diphosphatase: Desru_1962.
* Prenol => Dimethylallyl phosphate. Prenol + ATP <=> Dimethylallyl phosphate + ADP (R12897, EC 2.7.1.-). Catalysed by hydroxyethylthiazole kinase: Desru_1989.
